A KEGG organism pathway
Organism: Mycobacterium florentinum (Prokaryotes > Bacteria > Actinomycetota > Mycobacterium)
Derived from the reference map by orthology, which does not show that the pathway is active here.

Genes
ligA (MFLOJ_17480): DNA ligase A [K01972; EC 6.5.1.2]
dnaE1 (MFLOJ_10340): DNA polymerase III subunit alpha [K02337; EC 2.7.7.7]
dnaN (MFLOJ_35350): DNA polymerase III subunit beta [K02338; EC 2.7.7.7]
MFLOJ_52960: hypothetical protein [K02340; EC 2.7.7.7]
MFLOJ_39870: DNA polymerase [K02341; EC 2.7.7.7]
MFLOJ_01300: hypothetical protein [K02342; EC 2.7.7.7]
dnaQ (MFLOJ_38920): DNA polymerase III subunit epsilon [K02342; EC 2.7.7.7]
dnaX (MFLOJ_38790): DNA polymerase III subunit gamma/tau [K02343; EC 2.7.7.7]
ssb (MFLOJ_34520): single-stranded DNA-binding protein [K03111]
MFLOJ_52020: single-stranded DNA-binding protein [K03111]
xseA (MFLOJ_47470): exodeoxyribonuclease 7 large subunit [K03601; EC 3.1.11.6]
xseB (MFLOJ_47460): exodeoxyribonuclease 7 small subunit [K03602; EC 3.1.11.6]
uvrD2 (MFLOJ_21020): ATP-dependent DNA helicase UvrD2 [K03657; EC 5.6.2.4]
MFLOJ_21080: ATP-dependent DNA helicase [K03657; EC 5.6.2.4]
uvrD1 (MFLOJ_45650): ATP-dependent DNA helicase UvrD1 [K03657; EC 5.6.2.4]

This pathway is Mismatch repair - Mycobacterium florentinum.
KEGG pathway mfj03430
Class: Genetic Information Processing > Replication and repair

DNA mismatch repair (MMR) is a highly conserved biological pathway that plays a key role in maintaining genomic stability. MMR corrects DNA mismatches generated during DNA replication, thereby preventing mutations from becoming permanent in dividing cells. MMR also suppresses homologous recombination and was recently shown to play a role in DNA damage signaling. Defects in MMR are associated with genome-wide instability, predisposition to certain types of cancer including HNPCC, resistance to certain chemotherapeutic agents, and abnormalities in meiosis and sterility in mammalian systems. The Escherichia coli MMR pathway has been extensively studied and is well characterized. In E. coli, the mismatch-activated MutS-MutL-ATP complex licenses MutH to incise the nearest unmethylated GATC sequence. UvrD and an exonuclease generate a gap. This gap is filled by pol III and DNA ligase. The GATC sites are then methylated by Dam. Several human MMR proteins have been identified based on their homology to E. coli MMR proteins. These include human homologs of MutS and MutL. Although E. coli MutS and MutL proteins are homodimers, human MutS and MutL homologs are heterodimers. The role of hemimethylated dGATC sites as a signal for strand discrimination is not conserved from E. coli to human. Human MMR is presumed to be nick-directed in vivo, and is thought to discriminate daughter and template strands using a strand-specific nick.
